Pathway: Cysteine and methionine metabolism - Aestuarium zhoushanense
KEGG pathway rbz00270
Organism: Aestuarium zhoushanense (Prokaryotes > Bacteria > Alphaproteobacteria > Aestuarium)
Genes are placed on KEGG's reference pathway by orthology. The organism may not use every step.
Class: Metabolism > Amino acid metabolism

Cysteine and methionine are sulfur-containing amino acids. Cysteine is synthesized from serine through different pathways in different organism groups. In bacteria and plants, cysteine is converted from serine (via acetylserine) by transfer of hydrogen sulfide. In animals, methionine-derived homocysteine is used as sulfur source and its condensation product with serine (cystathionine) is converted to cysteine. Cysteine is metabolized to pyruvate in multiple routes. Methionine is an essential amino acid, which animals cannot synthesize. In bacteria and plants, methionine is synthesized from aspartate. S-Adenosylmethionine (SAM), synthesized from methionine and ATP, is a methyl group donor in many important transfer reactions including DNA methylation for regulation of gene expression. SAM may also be used to regenerate methionine in the methionine salvage pathway.

Cysteine biosynthesis, serine => cysteine (module M00021, complete in this genome):
1) L-Serine <=> O-Acetyl-L-serine. L-Serine + Acetyl-CoA <=> O-Acetyl-L-serine + CoA (R00586, EC 2.3.1.30). Catalysed by serine O-acetyltransferase: B9057_05665.
2) O-Acetyl-L-serine + Hydrogen sulfide => L-Cysteine. O-Acetyl-L-serine + Hydrogen sulfide <=> L-Cysteine + Acetate (R00897, EC 2.5.1.47). Catalysed by cysteine synthase: B9057_06400.

Methionine biosynthesis, aspartate => homoserine => methionine (module M00017, partly present):
1) L-Aspartate => 4-Phospho-L-aspartate. ATP + L-Aspartate <=> ADP + 4-Phospho-L-aspartate (R00480, EC 2.7.2.4). Catalysed by aspartate kinase: B9057_01895.
2) 4-Phospho-L-aspartate => L-Aspartate 4-semialdehyde. L-Aspartate 4-semialdehyde + Orthophosphate + NADP+ <=> 4-Phospho-L-aspartate + NADPH + H+ (R02291, EC 1.2.1.11). Catalysed by aspartate-semialdehyde dehydrogenase: B9057_12725, B9057_04710.
3) L-Aspartate 4-semialdehyde <=> L-Homoserine. L-Homoserine + NAD+ <=> L-Aspartate 4-semialdehyde + NADH + H+ (R01773, EC 1.1.1.3). Catalysed by homoserine dehydrogenase: B9057_03330. Alternatively: L-Homoserine + NADP+ <=> L-Aspartate 4-semialdehyde + NADPH + H+ (R01775, EC 1.1.1.3). Catalysed by homoserine dehydrogenase: B9057_03330.
4) L-Homoserine <=> O-Succinyl-L-homoserine. Succinyl-CoA + L-Homoserine <=> CoA + O-Succinyl-L-homoserine (R01777, EC 2.3.1.46). Catalysed by homoserine O-succinyltransferase/O-acetyltransferase: B9057_06835.
5) O-Succinyl-L-homoserine => L-Cystathionine. Reaction R03260. No gene is listed for this step.
6) From the product of step 3: L-Homoserine => O-Phospho-L-homoserine. Reaction R01771. No gene is listed for this step.
7) O-Phospho-L-homoserine => L-Cystathionine. Reaction R13363. No gene is listed for this step.
8) L-Cystathionine => L-Homocysteine. L-Cystathionine + H2O <=> L-Homocysteine + Ammonia + Pyruvate (R01286, EC 4.4.1.13). Catalysed by cysteine-S-conjugate beta-lyase: B9057_00510.
9) L-Homocysteine => L-Methionine. 5-Methyltetrahydrofolate + L-Homocysteine <=> Tetrahydrofolate + L-Methionine (R00946, EC 2.1.1.13). Catalysed by 5-methyltetrahydrofolate--homocysteine methyltransferase: B9057_06280, B9057_06675, B9057_07470.

Methionine degradation (module M00035, partly present):
1) L-Methionine => S-Adenosyl-L-methionine. Orthophosphate + Diphosphate + S-Adenosyl-L-methionine <=> ATP + L-Methionine + H2O (R00177, EC 2.5.1.6). Catalysed by S-adenosylmethionine synthetase: B9057_01465.
2) S-Adenosyl-L-methionine => S-Adenosyl-L-homocysteine. Reaction R04858. No gene is listed for this step.
3) S-Adenosyl-L-homocysteine => L-Homocysteine. S-Adenosyl-L-homocysteine + H2O <=> Adenosine + L-Homocysteine (R00192, EC 3.13.2.1). Catalysed by adenosylhomocysteinase: B9057_13955.
4) L-Serine + L-Homocysteine => L-Cystathionine. Reaction R01290. No gene is listed for this step.

Further reactions:
  5'-Methylthioadenosine => S-Methyl-5-thio-D-ribose 1-phosphate. 5'-Methylthioadenosine + Orthophosphate <=> Adenine + S-Methyl-5-thio-D-ribose 1-phosphate (R01402, EC 2.4.2.28). Catalysed by 5'-methylthioadenosine phosphorylase: B9057_01860; purine-nucleoside/S-methyl-5'-thioadenosine phosphorylase / adenosine deaminase: B9057_04430.
  Methanethiol => L-Methionine. O-Acetyl-L-homoserine + Methanethiol <=> L-Methionine + Acetate (R00651, EC 2.5.1.49). Catalysed by O-acetylhomoserine (thiol)-lyase: B9057_10720.
  S-Adenosyl-L-methionine => N-Acyl-L-homoserine lactone + 5'-Methylthioadenosine. Acyl-[acyl-carrier protein] + S-Adenosyl-L-methionine <=> Acyl-carrier protein + 5'-Methylthioadenosine + N-Acyl-L-homoserine lactone (R08940, EC 2.3.1.184). Catalysed by acyl homoserine lactone synthase: B9057_00680.
  L-Homoserine => O-Acetyl-L-homoserine. Acetyl-CoA + L-Homoserine <=> CoA + O-Acetyl-L-homoserine (R01776, EC 2.3.1.31). Catalysed by homoserine O-succinyltransferase/O-acetyltransferase: B9057_06835.
  O-Acetyl-L-homoserine => L-Homocysteine. O-Acetyl-L-homoserine + Hydrogen sulfide <=> L-Homocysteine + Acetate (R01287, EC 2.5.1.49). Catalysed by O-acetylhomoserine (thiol)-lyase: B9057_10720.
  O-Acetyl-L-homoserine => L-Homocysteine. O-Acetyl-L-homoserine + Thiosulfate + Thioredoxin + H+ <=> L-Homocysteine + Sulfite + Thioredoxin disulfide + Acetate (R02026). Catalysed by O-acetylhomoserine (thiol)-lyase: B9057_10720.
  2-Oxobutanoate <=> (S)-2-Aminobutanoate. (S)-2-Aminobutanoate + 2-Oxoglutarate <=> 2-Oxobutanoate + L-Glutamate (R10991, EC 2.6.1.42). Catalysed by branched-chain amino acid aminotransferase: B9057_13325, B9057_13760.
  (S)-2-Aminobutanoate => gamma-L-Glutamyl-L-2-aminobutyrate. ATP + L-Glutamate + (S)-2-Aminobutanoate <=> ADP + Orthophosphate + gamma-L-Glutamyl-L-2-aminobutyrate (R10993, EC 6.3.2.2). Catalysed by glutamate---cysteine ligase: B9057_11630.
  gamma-L-Glutamyl-L-2-aminobutyrate => Ophthalmate. ATP + gamma-L-Glutamyl-L-2-aminobutyrate + Glycine <=> ADP + Orthophosphate + Ophthalmate (R10994, EC 6.3.2.3). Catalysed by glutathione synthase: B9057_02330.
  O-Succinyl-L-homoserine => L-Homocysteine. O-Succinyl-L-homoserine + Hydrogen sulfide <=> L-Homocysteine + Succinate (R01288, EC 2.5.1.-). Catalysed by O-succinylhomoserine sulfhydrylase: B9057_03570.
  L-Cysteine <=> Pyruvate. L-Cysteine + H2O <=> Hydrogen sulfide + Pyruvate + Ammonia (R00782, EC 4.4.1.13). Catalysed by cysteine-S-conjugate beta-lyase: B9057_00510.
  3-Sulfino-L-alanine => 3-Sulfinylpyruvate. 3-Sulfino-L-alanine + 2-Oxoglutarate <=> 3-Sulfinylpyruvate + L-Glutamate (R02619, EC 2.6.1.1). Catalysed by aspartate aminotransferase: B9057_05080; aspartate aminotransferase: B9057_00340.
  Mercaptopyruvate => Pyruvate. Mercaptopyruvate + Thioredoxin <=> Hydrogen sulfide + Pyruvate + Thioredoxin disulfide (R03105, EC 2.8.1.2). Catalysed by thiosulfate/3-mercaptopyruvate sulfurtransferase: B9057_15195, B9057_00345.
  L-Cysteine <=> Mercaptopyruvate. L-Cysteine + 2-Oxoglutarate <=> Mercaptopyruvate + Glutamate (R00896, EC 2.6.1.1). Catalysed by aspartate aminotransferase: B9057_05080; aspartate aminotransferase: B9057_00340.
  L-Cysteate <=> 3-Sulfopyruvate. L-Cysteate + 2-Oxoglutarate <=> 3-Sulfopyruvate + L-Glutamate (R02433, EC 2.6.1.1). Catalysed by aspartate aminotransferase: B9057_05080; aspartate aminotransferase: B9057_00340.
  L-Cystine => Thiocysteine. L-Cystine + H2O <=> Pyruvate + Ammonia + Thiocysteine (R02408, EC 4.4.1.13). Catalysed by cysteine-S-conjugate beta-lyase: B9057_00510.
  L-Serine => Dehydroalanine. L-Serine <=> Dehydroalanine + H2O (R00590, EC 4.3.1.17). Catalysed by L-serine dehydratase: B9057_10800.
  O-Phospho-L-serine <=> 3-Phosphonooxypyruvate. O-Phospho-L-serine + 2-Oxoglutarate <=> 3-Phosphonooxypyruvate + L-Glutamate (R04173, EC 2.6.1.52). Catalysed by phosphoserine aminotransferase: B9057_12860.
  3-Phosphonooxypyruvate <=> 3-Phospho-D-glycerate. 3-Phospho-D-glycerate + NAD+ <=> 3-Phosphonooxypyruvate + NADH + H+ (R01513, EC 1.1.1.95). Catalysed by D-3-phosphoglycerate dehydrogenase / 2-oxoglutarate reductase: B9057_12030, B9057_12865.
  O-Phospho-L-serine => L-Cysteine. O-Phospho-L-serine + Hydrogen sulfide <=> L-Cysteine + Orthophosphate (R07274, EC 2.5.1.47). Catalysed by cysteine synthase: B9057_06400.
  L-Methionine S-oxide => L-Methionine. L-Methionine + Thioredoxin disulfide + H2O <=> L-Methionine S-oxide + Thioredoxin (R02025, EC 1.8.4.14). Catalysed by L-methionine (R)-S-oxide reductase: B9057_00155.
  (2R)-3-Sulfolactate <=> 3-Sulfopyruvate. (2R)-3-Sulfolactate + NAD+ <=> 3-Sulfopyruvate + NADH + H+ (R07136, EC 1.1.1.37). Catalysed by malate dehydrogenase: B9057_02165.

Compounds on the reference map, across all species:
S-Adenosyl-L-methionine; S-Adenosyl-L-homocysteine; Pyruvate; L-Alanine; L-Aspartate; Glutathione; Sulfate; L-Serine; L-Methionine; Sulfite; L-Cysteine; 2-Oxobutanoate; L-Homocysteine; 5'-Methylthioadenosine; 3-Phospho-D-glycerate; L-Homoserine; Hydrogen sulfide; Methanethiol; L-Aspartate 4-semialdehyde; L-Cystine; L-Cysteate; 3-Sulfino-L-alanine; D-Cysteine; Mercaptopyruvate; O-Acetyl-L-serine; O-Phospho-L-serine; O-Acetyl-L-homoserine; O-Succinyl-L-homoserine; S-Adenosylmethioninamine; 4-Methylthio-2-oxobutanoic acid; 1-Aminocyclopropane-1-carboxylate; L-Homocystine; Thiocysteine; Dehydroalanine; L-Cystathionine; (S)-2-Aminobutanoate; L-Methionine S-oxide; 4-Phospho-L-aspartate; 5-Methylthio-D-ribose; N-Formylmethionine; 3-Phosphonooxypyruvate; S-Inosyl-L-homocysteine; S-Ribosyl-L-homocysteine; S-Methyl-5-thio-D-ribose 1-phosphate; S-Methyl-5-thio-D-ribulose 1-phosphate; Nicotianamine; Aminoacyl-L-methionine; S-Glutathionyl-L-cysteine; 3-Sulfinylpyruvate; 3-Sulfopyruvate; 3-Mercaptolactate; S-Sulfo-L-cysteine; Ethylene; 3-(Methylthio)propanoate; Sulfur dioxide; 1-Deoxy-D-xylulose 5-phosphate; HSO3-; (S)-3-Sulfolactate; (2R)-3-Sulfolactate; 1,2-Dihydroxy-5-(methylthio)pent-1-en-3-one; 2,3-Diketo-5-methylthiopentyl-1-phosphate; 2-Hydroxy-3-keto-5-methylthiopentenyl-1-phosphate; N-Acyl-L-homoserine lactone; 5'-S-Methyl-5'-thioinosine; gamma-L-Glutamyl-L-2-aminobutyrate; Ophthalmate; S-Methyl-1-thio-D-xylulose 5-phosphate

Modules complete in this genome:
  Cysteine biosynthesis, serine => cysteine (M00021)

Related pathways:
  Glycolysis / Gluconeogenesis; Alanine, aspartate and glutamate metabolism; Glycine, serine and threonine metabolism; Valine, leucine and isoleucine biosynthesis; Taurine and hypotaurine metabolism; Glutathione metabolism; Pyruvate metabolism; Propanoate metabolism; Pantothenate and CoA biosynthesis; Terpenoid backbone biosynthesis; Sulfur metabolism
